Phosphotransferase system (PTS) - Methylotenera mobilis
KEGG pathway mmb02060
Organism: Methylotenera mobilis (Prokaryotes > Bacteria > Betaproteobacteria > Methylotenera)
Genes are placed on KEGG's reference pathway by orthology. The organism may not use every step.
Class: Environmental Information Processing > Membrane transport

The phosphoenolpyruvate (PEP)-dependent phosphotransferase system (PTS) is a major mechanism used by bacteria for uptake of carbohydrates, particularly hexoses, hexitols, and disaccharides, where the source of energy is from PEP. The PTS consists of two general components, enzyme I (EI) and histidine phosphocarrier protein (HPr), and of membrane-bound sugar specific permeases (enzymes II). Each enzyme II (EII) complex consists of one or two hydrophobic integral membrane domains (domains C and D) and two hydrophilic domains (domains A and B). EII complexes may exist as distinct proteins or as a single multidomain protein. The PTS catalyzes the uptake of carbohydrates and their conversion into their respective phosphoesters during transport. There are four successive phosphoryl transfers in the PTS. Initial autophosphorylation of EI, using PEP as a substrate, is followed by transfer of the phosphoryl group from EI to HPr. EIIA catalyzes the self-phosphoryl transfer from HPr after which the phosphoryl group is transferred to histidine or cysteine residues of EIIB. The sugar is transported through the membrane-bound EIIC and is phosphorylated by the appropriate sugar-specific EIIB.

Interactions and regulation (reference wiring, genes placed by orthology):
  Key: -> activation, -| inhibition, => induced expression, =| repressed expression, --- binding, -+- dissociation, ..> indirect effect, -/- lost interaction, ... state change.
  Mmol_2158 [ptsI] -> Mmol_2159 [ptsH] (phosphorylation)
  Mmol_2159 [ptsH] -> Mmol_2160 [manXa] (phosphorylation)
  Mmol_2160 [manXa] is linked to D-Mannose 6-phosphate (relation type not given)
  D-Mannose is linked to Mmol_2160 [manXa] (relation type not given)

Genes:
  Mmol_2158: phosphoenolpyruvate-protein phosphotransferase [K08483; EC 2.7.3.9]
  Mmol_2159: Phosphotransferase system, phosphocarrier protein HPr [K02784]
  Mmol_2160: PTS system fructose subfamily IIA component [K02793; EC 2.7.1.191]
